L-methionine biosynthesis via salvage pathway in Candidatus Pantoea deserta

Class: Amino-acid biosynthesis. Proteins placed by automatic annotation (unreviewed entries).

Sub-pathway: S-methyl-5-thio-alpha-D-ribose 1-phosphate from S-methyl-5'-thioadenosine (hydrolase route)
Step 1 of 2: adenosylhomocysteine nucleosidase (EC 3.2.2.9); methylthioadenosine nucleosidase (EC 3.2.2.16). Genes: mtnN (BBB56_00195, A0A3N4PKP6)
  S-methyl-5'-thioadenosine + H2O = 5-(methylsulfanyl)-D-ribose + adenine [RHEA:13617]
  5'-deoxyadenosine + H2O = 5-deoxy-D-ribose + adenine [RHEA:29859]
  S-adenosyl-L-homocysteine + H2O = S-(5-deoxy-D-ribos-5-yl)-L-homocysteine + adenine [RHEA:17805]
Step 2 of 2: S-methyl-5-thioribose kinase (EC 2.7.1.100). Genes: mtnK (BBB56_02805, A0A3N4P467)
  5-(methylsulfanyl)-D-ribose + ATP = 5-(methylsulfanyl)-alpha-D-ribose 1-phosphate + ADP + H(+) [RHEA:22312]

Sub-pathway: L-methionine from S-methyl-5-thio-alpha-D-ribose 1-phosphate
Step 1 of 6: S-methyl-5-thioribose-1-phosphate isomerase (EC 5.3.1.23). Genes: mtnA (BBB56_02800, A0A3N4PJD0)
  5-(methylsulfanyl)-alpha-D-ribose 1-phosphate = 5-(methylsulfanyl)-D-ribulose 1-phosphate [RHEA:19989]
  5-deoxy-alpha-D-ribose 1-phosphate = 5-deoxy-D-ribulose 1-phosphate [RHEA:61296]
Step 2 of 6: methylthioribulose 1-phosphate dehydratase (EC 4.2.1.109). Genes: mtnB (BBB56_02785, A0A3N4PAP6)
  5-(methylsulfanyl)-D-ribulose 1-phosphate = 5-methylsulfanyl-2,3-dioxopentyl phosphate + H2O [RHEA:15549]
Step 3 of 6: acireductone synthase (EC 3.1.3.77). Genes: mtnC (BBB56_02790, A0A3N4PI70)
  5-methylsulfanyl-2,3-dioxopentyl phosphate + H2O = 1,2-dihydroxy-5-(methylsulfanyl)pent-1-en-3-one + phosphate [RHEA:21700]
Step 5 of 6: acireductone dioxygenase (Ni(2+)-requiring) (EC 1.13.11.53); acireductone dioxygenase (Fe(2+)-requiring) (EC 1.13.11.54). Genes: mtnD (BBB56_02795, A0A3N4PF68)
  1,2-dihydroxy-5-(methylsulfanyl)pent-1-en-3-one + O2 = 3-(methylsulfanyl)propanoate + CO + formate + 2 H(+) [RHEA:14161]
  1,2-dihydroxy-5-(methylsulfanyl)pent-1-en-3-one + O2 = 4-methylsulfanyl-2-oxobutanoate + formate + 2 H(+) [RHEA:24504]
